A KEGG organism pathway
Organism: Burkholderia contaminans (Prokaryotes > Bacteria > Betaproteobacteria > Burkholderia)
Derived from the reference map by orthology, which does not show that the pathway is active here.

Reaction sequence 1:
Step 1: Phosphoenolpyruvate + CO2 => Oxaloacetate. Orthophosphate + Oxaloacetate <=> H2O + Phosphoenolpyruvate + CO2 (R00345, EC 4.1.1.31). Catalysed by phosphoenolpyruvate carboxylase: NL30_30375.
Step 2: Oxaloacetate => (S)-Malate. (S)-Malate + NAD+ <=> Oxaloacetate + NADH + H+ (R00342, EC 1.1.1.37). Catalysed by malate dehydrogenase: NL30_07535.

Reaction sequence 2 (genes listed for only part of it):
Step 1: CO2 + D-Ribulose 1,5-bisphosphate => 3-Phospho-D-glycerate. Reaction R00024. No gene is listed for this step.
Step 2: 3-Phospho-D-glycerate => 3-Phospho-D-glyceroyl phosphate. ATP + 3-Phospho-D-glycerate <=> ADP + 3-Phospho-D-glyceroyl phosphate (R01512, EC 2.7.2.3). Catalysed by phosphoglycerate kinase: NL30_26210.
Step 3: 3-Phospho-D-glyceroyl phosphate => D-Glyceraldehyde 3-phosphate. D-Glyceraldehyde 3-phosphate + Orthophosphate + NAD+ <=> 3-Phospho-D-glyceroyl phosphate + NADH + H+ (R01061, EC 1.2.1.12). Catalysed by glyceraldehyde 3-phosphate dehydrogenase (phosphorylating): gapA (NL30_20900).
Step 4: D-Glyceraldehyde 3-phosphate <=> Glycerone phosphate (R01015, EC 5.3.1.1). Catalysed by triosephosphate isomerase (TIM): NL30_29300.
Step 5: D-Glyceraldehyde 3-phosphate + Glycerone phosphate => D-Fructose 1,6-bisphosphate. D-Fructose 1,6-bisphosphate <=> Glycerone phosphate + D-Glyceraldehyde 3-phosphate (R01068, EC 4.1.2.13). Catalysed by fructose-bisphosphate aldolase, class I: NL30_00855; fructose-bisphosphate aldolase, class II: NL30_26200.
Step 6: D-Fructose 1,6-bisphosphate => D-Fructose 6-phosphate. D-Fructose 1,6-bisphosphate + H2O <=> D-Fructose 6-phosphate + Orthophosphate (R00762, EC 3.1.3.11). Catalysed by fructose-1,6-bisphosphatase I: NL30_10595.
Step 7: D-Fructose 6-phosphate + D-Glyceraldehyde 3-phosphate <=> D-Erythrose 4-phosphate + D-Xylulose 5-phosphate (R01067, EC 2.2.1.1). Catalysed by transketolase: NL30_20905.
Step 8: D-Erythrose 4-phosphate + Glycerone phosphate => Sedoheptulose 1,7-bisphosphate. Sedoheptulose 1,7-bisphosphate <=> Glycerone phosphate + D-Erythrose 4-phosphate (R01829, EC 4.1.2.13). Catalysed by fructose-bisphosphate aldolase, class I: NL30_00855; fructose-bisphosphate aldolase, class II: NL30_26200.
Step 9: From the product of step 7: D-Erythrose 4-phosphate + D-Fructose 6-phosphate => Sedoheptulose 7-phosphate + D-Glyceraldehyde 3-phosphate. Sedoheptulose 7-phosphate + D-Glyceraldehyde 3-phosphate <=> D-Erythrose 4-phosphate + D-Fructose 6-phosphate (R08575, EC 2.2.1.2). Catalysed by transaldolase: NL30_29720.
Step 10: From the product of step 8: Sedoheptulose 1,7-bisphosphate => Sedoheptulose 7-phosphate. Reaction R01845. No gene is listed for this step.
Step 11: Sedoheptulose 7-phosphate + D-Glyceraldehyde 3-phosphate <=> D-Ribose 5-phosphate + D-Xylulose 5-phosphate (R01641, EC 2.2.1.1). Catalysed by transketolase: NL30_20905.
Step 12: D-Ribose 5-phosphate <=> D-Ribulose 5-phosphate (R01056, EC 5.3.1.6). Catalysed by ribose 5-phosphate isomerase A: NL30_15475.
Step 13: From the product of step 11: D-Xylulose 5-phosphate => D-Ribulose 5-phosphate. D-Ribulose 5-phosphate <=> D-Xylulose 5-phosphate (R01529, EC 5.1.3.1). Catalysed by ribulose-phosphate 3-epimerase: NL30_20420.
Step 14: D-Ribulose 5-phosphate => D-Ribulose 1,5-bisphosphate. Reaction R01523. No gene is listed for this step.

Further reactions:
* (S)-Malate <=> Pyruvate + CO2. (S)-Malate + NADP+ <=> Pyruvate + CO2 + NADPH + H+ (R00216, EC 1.1.1.40). Catalysed by malate dehydrogenase (oxaloacetate-decarboxylating)(NADP+): NL30_23225, NL30_20940, NL30_18270.

This pathway is Carbon fixation in photosynthetic organisms - Burkholderia contaminans.
KEGG pathway bcon00710
Class: Metabolism > Energy metabolism

Modules complete in this genome:
* CAM (Crassulacean acid metabolism), dark (M00168)
